Organism: Natrinema salaciae. Proteins placed by automatic annotation (unreviewed entries).

Sub-pathway: 5-phospho-alpha-D-ribose 1-diphosphate from D-ribose 5-phosphate (route I)
Step 1 of 1: ribose-phosphate diphosphokinase (EC 2.7.6.1). Genes: prs (SAMN04489841_2255, A0A1H9IJY2)
  D-ribose 5-phosphate + ATP = 5-phospho-alpha-D-ribose 1-diphosphate + AMP + H(+) [RHEA:15609]

Pathway: 5-phospho-alpha-D-ribose 1-diphosphate biosynthesis (metabolic intermediate biosynthesis) in Natrinema salaciae.
